Antigen processing: Ubiquitination & Proteasome degradation

Organism: Schizosaccharomyces pombe
Source: Reactome R-SPO-983168; GO: protein polyubiquitination (GO:0000209)

Inferred computationally, by protein orthology, from the curated human pathway; names of forms and residue numbers follow that pathway's proteins.

Parent pathway: Class I MHC mediated antigen processing & presentation

Evidence (PubMed): 20351195, 11917093, 19489725, 14734113, 17145306, 12648452

Steps (the source gives no order; links and order are inferred where one step's product is used by another):

Step 1: Release of E3 from polyubiquitinated substrate
Reaction: E3:K48-polyubiquitinated substrate -> K48polyUb-antigenic substrate + E3 ligases in proteasomal degradation
Takes place in: cytosol
Where:
  E3:K48-polyubiquitinated substrate = complex of E3 ligases in proteasomal degradation, K48polyUb-antigenic substrate
  E3 ligases in proteasomal degradation = any of CUL1, Homologues of NEDD4L, TRIP12 (SPAC12B10.01c), ubr1, ptr1, Homologues of SMURF2, SCF E3 ubiquitin ligase, mug30, LONRF1 (SPBC14F5.10c), RBBP6 (SPBP8B7.15c), Homologues of ITCH, pub1(1-1319), Homologues of SMURF1, Homologues of UBR1, Homologues of WWP1, ufd2, UBE3B (SPAC167.07c), UBE3C (SPAC167.07c), RBX1:CUL3:BTB, APC/C E3 ligase complex, ARIH2 (dbl4), cps3, LRR1 (cyr1), rkr1, RNF14 (itt1), SH3RF1 (SPBC19C2.10), rsa4, Homologues of HECW2, UBE3D (SPBC1734.10c)
  Homologues of NEDD4L = any of pub3(1-975), pub1(1-975), pub2(1-975)
  Homologues of SMURF2 = any of pub3(1-748), pub1(1-748), pub2(1-748)
  SCF E3 ubiquitin ligase = complex of RBX1, F-box protein, SKP1, CUL1
  F-box protein = any of Homologues of CCNF, FBXL19 (jhd1), pof7, lub1, ytm1(1-458), pop1
  Homologues of CCNF = any of rem1(1-786), crs1(1-786)
  Homologues of ITCH = any of pub3(1-903), pub1(1-903), pub2(1-903)
  Homologues of SMURF1 = any of pub3(1-757), pub1(1-757), pub2(1-757)
  Homologues of UBR1 = any of ubr11, UBR1
  Homologues of WWP1 = any of pub3(1-922), pub1(1-922), pub2(1-922)
  RBX1:CUL3:BTB = complex of CUL3, prz1, RBX1
  APC/C E3 ligase complex = complex of Ghost homologue of ANAPC13, apc5, Cdc20/Cdh1, Ghost homologue of CDC26, cut9, apc11, cut20, cut23, cut4, Ghost homologue of ANAPC7, nuc2, apc2, apc10
  Cdc20/Cdh1 = any of slp1, srw1
  Homologues of HECW2 = any of pub3(1-1572), pub1(1-1572), pub2(1-1572)
Evidence (PubMed): 12646216, 19489725, 16954532
Next: step 2

Step 2: Transfer of Ub from E2 to substrate and release of E2
Reaction: Ag-substrate:E3:E2:Ub + ATP -> PPi + AMP + E3:Ub:substrate + E2 Ubiquitin-conjugating enzyme
Takes place in: cytosol
Catalysed by: E3 ligases in proteasomal degradation, ubiquitin-protein transferase activity (EC 6.3.2.19)
Where:
  Ag-substrate:E3:E2:Ub = complex of Ubiquitin:E2 conjugating enzymes, antigenic substrate, E3 ligases in proteasomal degradation
  Ubiquitin:E2 conjugating enzymes = complex of Ghost homologue of Ub, E2 Ubiquitin-conjugating enzyme
  E2 Ubiquitin-conjugating enzyme = any of rhp6, ubc11, ubc4, ubc14, ubc12, ubc15, ubc7, ubc8, ubc6, ubc1, ubc13, UBA7 (ptr3), mms2
  E3:Ub:substrate = complex of E3 ligases in proteasomal degradation, Ub:substrate
  Ub:substrate = complex of Ghost homologue of Ub, antigenic substrate
Evidence (PubMed): 12646216, 19489725, 16954532

Step 3: Trimming of N-ter extended precursor fragments by cytosolic aminopeptidases
Reaction: oligopeptide -> oligopeptide fragment (8-16aa) + L-amino acid
Takes place in: cytosol
Catalysed by: IFN gamma stimulated aminopeptidases, aminopeptidase activity (EC 3.4.11.-)
Where:
  oligopeptide fragment (8-16aa) = oligopeptide
  L-amino acid = L-alpha-amino acid zwitterion
  IFN gamma stimulated aminopeptidases = any of NPEPPS (ape1), TPP2
Evidence (PubMed): 11062501, 16849449, 9668046, 15224092, 15224091
Follows, from another pathway: Proteasomal clevage of exogenous antigen (immunoproteasome catalyst) (in Cross-presentation of soluble exogenous antigens (endosomes)); Proteasomal cleavage of intracellular substrate (immunoproteasome catalyst) (in Antigen processing: Ub, ATP-independent proteasomal degradation); Proteasomal cleavage of intracellular substrate (PA28-alpha-beta-20S proteasome catalyst) (in Antigen processing: Ub, ATP-independent proteasomal degradation)
Leads on, in another pathway, to: Transport of Antigen peptide in to ER (in Antigen Presentation: Folding, assembly and peptide loading of class I MHC)

Genes (58): SPAC12B10.01c, SPAC167.07c, SPBC14F5.10c, SPBC1734.10c, SPBC19C2.10, SPBP8B7.15c, apc10, apc11, apc2, apc5, ape1, cps3, crs1, cul1, cul3, cut20, cut23, cut4, cut9, cyr1, dbl4, itt1, jhd1, lub1, mms2, mug30, nuc2, pof7, pop1, prz1, ptr1, ptr3, pub1, pub2, pub3, rbx1, rem1, rhp6, rkr1, rsa4, skp1, slp1, srw1, tpp2, ubc1, ubc11, ubc12, ubc13, ubc14, ubc15, ubc4, ubc6, ubc7, ubc8, ubr1, ubr11, ufd2, ytm1